L-cysteine biosynthesis in Saccharococcus thermophilus

Class: Amino-acid biosynthesis. Proteins placed by automatic annotation (unreviewed entries).

Sub-pathway: L-cysteine from L-serine
Step 1 of 2: serine O-acetyltransferase (EC 2.3.1.30). Genes: BDD39_000139 (A0A846MCZ8)
  L-serine + acetyl-CoA = O-acetyl-L-serine + CoA [RHEA:24560]
Step 2 of 2: cysteine synthase (EC 2.5.1.47). Genes: BDD39_000158 (A0A846M9K4), BDD39_001392 (A0A846ME53)
  O-acetyl-L-serine + hydrogen sulfide = L-cysteine + acetate [RHEA:14829]
